Pyridoxal phosphate biosynthesis in Quatrionicoccus australiensis D9

Genome GCF_020510525.1 (Betaproteobacteria); 4 of 8 orthologous groups present.

- PdxB, 4-phosphoerythronate dehydrogenase (COG1052; EC 1.1.1.290): KI612_RS16600 (WP_226441178.1, 318 aa)
  4-phospho-D-erythronate + NAD(+) = (R)-3-hydroxy-2-oxo-4-phosphooxybutanoate + NADH + H(+)
- dxs, Deoxyxylulose-5-phosphate synthase (COG1154; EC 2.2.1.7): KI612_RS06285 (WP_226442964.1, 621 aa)
  D-glyceraldehyde 3-phosphate + pyruvate + H(+) = 1-deoxy-D-xylulose 5-phosphate + CO2
- pdxA, 4-hydroxy-L-threonine phosphate dehydrogenase PdxA (COG1995; EC 1.1.1.262): KI612_RS03075 (WP_226442371.1, 331 aa)
  4-(phosphooxy)-L-threonine + NAD(+) = 3-amino-2-oxopropyl phosphate + CO2 + NADH
- pdxJ, Pyridoxine 5'-phosphate synthase PdxJ (COG0854; EC 2.6.99.2): KI612_RS09300 (WP_226443803.1, 251 aa)
  3-amino-2-oxopropyl phosphate + 1-deoxy-D-xylulose 5-phosphate = pyridoxine 5'-phosphate + phosphate + 2 H2O + H(+)
Not found in this genome: pdxK (COG2240), pdxH (COG0259), SNZ1 (COG0214), SNZ2 (COG0311)
